One subsystem of 33007.25 (emmamglass/ProbioticsAndWomensHealth), a genome-scale metabolic model of Winkia neuii: 20 reactions and 19 genes.
The model file names no subsystems; reactions are grouped by the subsystem or pathway that their identifiers have in BiGG, VMH, KEGG or MetaCyc, so a group may be only a fragment of its pathway.
The model names genes by KEGG entries, such as tpyo:X956_00995. These are probably homologs, not this organism's own genes.

1. Galactosylglycerol Galactohydrolase, EC 3.2.1.22
   Galactosylglycerol + H2O ⇌ Glycerol + Galactose  (cytosol)
   Genes: tpyo:X956_00995 or bcv:Bcav_2816

2. ATP:D-galactose 1-phosphotransferase, EC 2.7.1.6
   Galactose + ATP ⇌ D-Galactose 1-phosphate + ADP + H+  (cytosol)
   Genes: avu:BK816_00305 or avu:BK816_06400

3. UDPglucose:alpha-D-galactose-1-phosphate uridylyltransferase, EC 2.7.7.12
   UDP-glucose + D-Galactose 1-phosphate ⇌ UDP-galactose + Glucose-1-phosphate  (cytosol)
   Genes: mls:MSLAZ_2276

4. 4-epimerase, EC 5.1.3.2
   UDP-glucose ⇌ UDP-galactose  (cytosol)
   Genes: avu:BK816_03275

5. UDP-D-galactopyranose furanomutase, EC 5.4.99.9
   UDP-galactose ⇌ UDP-D-galacto-1,4-furanose  (cytosol)
   Genes: bcv:Bcav_1171

6. Manninotriose Galactohydrolase, EC 3.2.1.22
   Manninotriose + H2O ⇌ Galactose + Melibiose  (cytosol)
   Genes: tpyo:X956_00995 or bcv:Bcav_2816

7. Melibiitol Galactohydrolase, EC 3.2.1.22
   Melibiitol + H2O ⇌ Galactose + Sorbitol  (cytosol)
   Genes: tpyo:X956_00995 or bcv:Bcav_2816

8. Epimelibiose Galactohydrolase, EC 3.2.1.22
   Epimelibiose + H2O ⇌ D-Mannose + Galactose  (cytosol)
   Genes: tpyo:X956_00995 or bcv:Bcav_2816

9. 3-O-Alpha-D-Galactosyl-1D-Myo-Inositol Galactohydrolase, EC 3.2.1.22
   Galactinol + H2O ⇌ L-Inositol + Galactose  (cytosol)
   Genes: tpyo:X956_00995 or bcv:Bcav_2816

10. Melibiose Galactohydrolase, EC 3.2.1.22
   Melibiose + H2O ⇌ alpha-D-Galactose + ALPHA-D-GLUCOSE  (cytosol)
   Genes: tpyo:X956_00995 or bcv:Bcav_2816

11. R06070, EC 3.2.1.-, 3.2.1.22
   Melitose + H2O ⇌ Sucrose + alpha-D-Galactose  (cytosol)
   Genes: tpyo:X956_00995 or bcv:Bcav_2816

12. Sucrose Alpha-Glucohydrolase, EC 3.2.1.10, 3.2.1.20, 3.2.1.26
   H2O + Sucrose ⇌ D-Fructose + ALPHA-D-GLUCOSE  (cytosol)
   Genes: ane:AN27039_2097 or psni:NIBR502771_10105 or kpj:N559_3834 or ard:AXF14_01000 or acq:AM609_07580 or fgi:OP10G_1507

13. Stachyose Fructohydrolase, EC 3.2.1.26
   H2O + Stachyose ⇌ D-Fructose + Manninotriose  (cytosol)
   Genes: psni:NIBR502771_10105 or kpj:N559_3834

14. Raffinose Fructohydrolase, EC 3.2.1.26
   H2O + Melitose ⇌ D-Fructose + Melibiose  (cytosol)
   Genes: psni:NIBR502771_10105 or kpj:N559_3834

15. Lactose galactohydrolase, EC 3.2.1.108
   beta-Lactose + H2O ⇌ beta D-Galactose + ALPHA-D-GLUCOSE  (cytosol)
   Genes: ard:AXF14_12465 or tth:TT_P0220 or tsh:Tsac_2322

16. R03634, EC 3.2.1.22
   Stachyose + H2O ⇌ Melitose + alpha-D-Galactose  (cytosol)
   Genes: tpyo:X956_00995 or bcv:Bcav_2816

17. ATP:D-tagatose-6-phosphate 1-phosphotransferase, EC 2.7.1.11, 2.7.1.144, 2.7.1.56
   D-Tagatose 6-phosphate + ATP ⇌ D-Tagatose 1,6-biphosphate + ADP + H+  (cytosol)
   Genes: slx:SLAV_00905 or rain:Rai3103_09075 or soo:FBF35_08280

18. CTP:D-Tagatose 6-phosphate 1-phosphotransferase, EC 2.7.1.11
   CTP + D-Tagatose 6-phosphate ⇌ H+ + CDP + D-Tagatose 1,6-biphosphate  (cytosol)
   Genes: soo:FBF35_08280

19. ITP:D-Tagatose 6-phosphate 1-phosphotransferase, EC 2.7.1.11
   ITP + D-Tagatose 6-phosphate ⇌ H+ + IDP + D-Tagatose 1,6-biphosphate  (cytosol)
   Genes: soo:FBF35_08280

20. UTP:D-Tagatose 6-phosphate 1-phosphotransferase, EC 2.7.1.11
   UTP + D-Tagatose 6-phosphate ⇌ UDP + H+ + D-Tagatose 1,6-biphosphate  (cytosol)
   Genes: soo:FBF35_08280

Subsystem: Galactose metabolism